muscular dystrophy-dystroglycanopathy type C8
Mus musculus, Rat Genome Database disease ontology annotations

A muscular dystrophy-dystroglycanopathy characterized by onset in childhood of a variable phrenotype that ranges from mild intellectual disability and gait abnormalities to asymptomatic that has material basis in homozygous or compound heterozygous mutation in the POMGNT2 gene on chromosome 3p22.1.

Identifier: DOID:0112382
Synonyms: Autosomal Recessive Limb-Girdle Muscular Dystrophy 24; Autosomal Recessive Limb-Girdle Muscular Dystrophy Type 24; LGMDR24; limb-girdle muscular dystrophy-dystroglycanopathy (type C8); MDDGC8; MUSCULAR DYSTROPHY-DYSTROGLYCANOPATHY (LIMB-GIRDLE), TYPE C, 8
Parent terms: is a autosomal recessive limb-girdle muscular dystrophy; is a muscular dystrophy-dystroglycanopathy
Evidence codes: ISO sequence orthology

Genes annotated directly (1):
- Pomgnt2 (protein O-linked mannose beta 1,4-N-acetylglucosaminyltransferase 2): ISO from OMIM; ISO from ClinVar PMID:25741868
